Organism: Streptomyces xinghaiensis. Proteins placed by automatic annotation (unreviewed entries).

Sub-pathway: (S)-dihydroorotate from bicarbonate
Step 1 of 3: carbamoyl-phosphate synthase (glutamine-hydrolyzing) (EC 6.3.5.5); glutaminase (EC 3.5.1.2). Genes: carA (SFRA_011405, A0A3M8F8W9)
  hydrogencarbonate + L-glutamine + 2 ATP + H2O = carbamoyl phosphate + L-glutamate + 2 ADP + phosphate + 2 H(+) [RHEA:18633]
  L-glutamine + H2O = L-glutamate + NH4(+) [RHEA:15889]
Step 1 of 3: carbamoyl-phosphate synthase (glutamine-hydrolyzing) (EC 6.3.5.5); carbamoyl-phosphate synthase (ammonia) (EC 6.3.4.16). Genes: carB (SFRA_011410, A0A420V5C6)
  hydrogencarbonate + L-glutamine + 2 ATP + H2O = carbamoyl phosphate + L-glutamate + 2 ADP + phosphate + 2 H(+) [RHEA:18633]
  hydrogencarbonate + NH4(+) + 2 ATP = carbamoyl phosphate + 2 ADP + phosphate + 2 H(+) [RHEA:18029]
Step 2 of 3: aspartate carbamoyltransferase (EC 2.1.3.2). Genes: pyrB (SFRA_011390, A0A3M8FBC0)
  carbamoyl phosphate + L-aspartate = N-carbamoyl-L-aspartate + phosphate + H(+) [RHEA:20013]
Step 3 of 3: dihydroorotase (EC 3.5.2.3). Genes: pyrC (SFRA_011395, A0A3R7EUP4)
  (S)-dihydroorotate + H2O = N-carbamoyl-L-aspartate + H(+) [RHEA:24296]

Sub-pathway: orotate from (S)-dihydroorotate (quinone route)
Step 1 of 1: dihydroorotate dehydrogenase (quinone) (EC 1.3.5.2). Genes: pyrD (SFRA_011415, A0A3R7FX69)
  (S)-dihydroorotate + a quinone = orotate + a quinol [RHEA:30187]

Sub-pathway: UMP from orotate
Step 1 of 2: orotate phosphoribosyltransferase (EC 2.4.2.10). Genes: pyrE (SFRA_029335, A0A420UVJ9)
  orotidine 5'-phosphate + diphosphate = orotate + 5-phospho-alpha-D-ribose 1-diphosphate [RHEA:10380]
Step 2 of 2: orotidine-5'-phosphate decarboxylase (EC 4.1.1.23). Genes: pyrF (SFRA_011420, A0A3M8F7S1)
  orotidine 5'-phosphate + H(+) = UMP + CO2 [RHEA:11596]

Pathway: UMP biosynthesis via de novo pathway (pyrimidine metabolism) in Streptomyces xinghaiensis.
